Folate biosynthesis in Thiomicrospira pelophila DSM 1534
Subsystem of EMBL GEMs Thiomicrospira pelophila DSM 1534, a genome-scale metabolic model of Thiomicrospira pelophila DSM 1534. It holds 3 reactions and 1 gene.
The model file names no subsystems; reactions are grouped by the subsystem or pathway that their identifiers have in BiGG, VMH, KEGG or MetaCyc, so a group may be only a fragment of its pathway.

1. Dihydroneopterin aldolase (DHNPA_1)
   Dihydroneopterin → Glycolaldehyde + 2 Amino 4 hydroxy 6 hydroxymethyl 7 8 dihydropteridine  (cytosol)

2. Dihydropteroate synthase (DHPS)
   4-Aminobenzoate + 2 Amino 4 hydroxy 6 hydroxymethyl 7 8 dihydropteridine → Dihydropteroate + H2O  (cytosol)
   Genes: WP_029933951.1

3. PABB, EC 2.6.1.85
   Chorismate + Ammonium → 4-amino-4-deoxychorismate + H2O  (cytosol)